Riboflavin biosynthesis in Halonotius roseus

Class: Cofactor biosynthesis. Proteins placed by automatic annotation (unreviewed entries).

Sub-pathway: 2-hydroxy-3-oxobutyl phosphate from D-ribulose 5-phosphate
Step 1 of 1: 3,4-dihydroxy-2-butanone-4-phosphate synthase (EC 4.1.99.12). Genes: ribB (EWF95_03150, A0A544QR90)
  D-ribulose 5-phosphate = (2S)-2-hydroxy-3-oxobutyl phosphate + formate + H(+) [RHEA:18457]

Sub-pathway: riboflavin from 2-hydroxy-3-oxobutyl phosphate and 5-amino-6-(D-ribitylamino)uracil
Step 1 of 2: 6,7-dimethyl-8-ribityllumazine synthase (EC 2.5.1.78). Genes: ribH (EWF95_11690, A0A544QM85)
  (2S)-2-hydroxy-3-oxobutyl phosphate + 5-amino-6-(D-ribitylamino)uracil = 6,7-dimethyl-8-(1-D-ribityl)lumazine + phosphate + 2 H2O + H(+) [RHEA:26152]

Not placed at a step:
Member: 2,5-diamino-6-(ribosylamino)-4(3H)-pyrimidinone 5'-phosphate reductase (EC 1.1.1.302). Genes: EWF95_01825 (A0A544QQH9)
  2,5-diamino-6-(1-D-ribitylamino)pyrimidin-4(3H)-one 5'-phosphate + NAD(+) = 2,5-diamino-6-(1-D-ribosylamino)pyrimidin-4(3H)-one 5'-phosphate + NADH + H(+) [RHEA:27274]
  2,5-diamino-6-(1-D-ribitylamino)pyrimidin-4(3H)-one 5'-phosphate + NADP(+) = 2,5-diamino-6-(1-D-ribosylamino)pyrimidin-4(3H)-one 5'-phosphate + NADPH + H(+) [RHEA:27278]
